Pathway: Inositol phosphate metabolism - Aminobacter sp. MSH1
KEGG pathway amih00562
Organism: Aminobacter sp. MSH1 (Prokaryotes > Bacteria > Alphaproteobacteria > Aminobacter)
The steps and any description are KEGG's general ones. This genome's genes are matched to them by orthology.
Class: Metabolism > Carbohydrate metabolism

## Reactions
* 1D-myo-Inositol 3-phosphate => myo-Inositol. 1D-myo-Inositol 3-phosphate + H2O <=> myo-Inositol + Orthophosphate (R01187, EC 3.1.3.25). Catalysed by myo-inositol-1(or 4)-monophosphatase: suhB_1 (CO731_01381), suhB_2 (CO731_01590), suhB_3 (CO731_01591), hisN_2 (CO731_04112).
* Inositol 1-phosphate => myo-Inositol. Inositol 1-phosphate + H2O <=> myo-Inositol + Orthophosphate (R01185, EC 3.1.3.25). Catalysed by myo-inositol-1(or 4)-monophosphatase: suhB_1, suhB_2, suhB_3, hisN_2.
* myo-Inositol <=> 2,4,6/3,5-Pentahydroxycyclohexanone. myo-Inositol + NAD+ <=> 2,4,6/3,5-Pentahydroxycyclohexanone + NADH + H+ (R01183, EC 1.1.1.18). Catalysed by myo-inositol 2-dehydrogenase / D-chiro-inositol 1-dehydrogenase: idhA_2 (CO731_02252).
* 2,4,6/3,5-Pentahydroxycyclohexanone <=> 3D-3,5/4-Trihydroxycyclohexane-1,2-dione. 2,4,6/3,5-Pentahydroxycyclohexanone <=> 3D-3,5/4-Trihydroxycyclohexane-1,2-dione + H2O (R02782, EC 4.2.1.44). Catalysed by inosose dehydratase: iolE (CO731_02255).
* 3D-3,5/4-Trihydroxycyclohexane-1,2-dione => 5-Deoxy-D-glucuronate. 3D-3,5/4-Trihydroxycyclohexane-1,2-dione + H2O <=> 5-Deoxy-D-glucuronate (R08603, EC 3.7.1.22). Catalysed by 3D-(3,5/4)-trihydroxycyclohexane-1,2-dione acylhydrolase (decyclizing): iolD (CO731_02254).
* 5-Deoxy-D-glucuronate <=> 2-Deoxy-5-keto-D-gluconic acid (R08503, EC 5.3.1.30). Catalysed by 5-deoxy-glucuronate isomerase: iolB (CO731_02257).
* 2-Deoxy-5-keto-D-gluconic acid => 2-Deoxy-5-keto-D-gluconic acid 6-phosphate. 2-Deoxy-5-keto-D-gluconic acid + ATP <=> 2-Deoxy-5-keto-D-gluconic acid 6-phosphate + ADP (R05661, EC 2.7.1.92). Catalysed by 5-dehydro-2-deoxygluconokinase: iolC (CO731_02253).
* 3-Oxopropanoate => Acetyl-CoA. 3-Oxopropanoate + CoA + NAD+ <=> Acetyl-CoA + CO2 + NADH + H+ (R00705, EC 1.2.1.18, 1.2.1.27). Catalysed by malonate-semialdehyde dehydrogenase (acetylating) / methylmalonate-semialdehyde dehydrogenase: mmsA (CO731_01290).
* 3-Oxopropanoate => Acetyl-CoA. 3-Oxopropanoate + CoA + NADP+ <=> Acetyl-CoA + CO2 + NADPH + H+ (R00706, EC 1.2.1.18). Catalysed by malonate-semialdehyde dehydrogenase (acetylating) / methylmalonate-semialdehyde dehydrogenase: mmsA.
* Glycerone phosphate => D-Glyceraldehyde 3-phosphate. D-Glyceraldehyde 3-phosphate <=> Glycerone phosphate (R01015, EC 5.3.1.1). Catalysed by triosephosphate isomerase (TIM): tpiA (CO731_03366).
* myo-Inositol 4-phosphate => myo-Inositol. myo-Inositol 4-phosphate + H2O <=> myo-Inositol + Orthophosphate (R01186, EC 3.1.3.25). Catalysed by myo-inositol-1(or 4)-monophosphatase: suhB_1, suhB_2, suhB_3, hisN_2.
* 1D-chiro-Inositol <=> 1-Keto-D-chiro-inositol. 1D-chiro-Inositol + NAD+ <=> 1-Keto-D-chiro-inositol + NADH + H+ (R09951, EC 1.1.1.369). Catalysed by myo-inositol 2-dehydrogenase / D-chiro-inositol 1-dehydrogenase: idhA_2.
* 1-Keto-D-chiro-inositol <=> 2,4,6/3,5-Pentahydroxycyclohexanone (R09952, EC 5.3.99.11). Catalysed by 2-keto-myo-inositol isomerase: CO731_02248.
